Caprolactam degradation - Xenorhabdus nematophila ATCC 19061
KEGG pathway xne00930
Organism: Xenorhabdus nematophila ATCC 19061 (Prokaryotes > Bacteria > Enterobacteria > Xenorhabdus)
Derived from the reference map by orthology, which does not show that the pathway is active here.
Class: Metabolism > Xenobiotics biodegradation and metabolism

Reactions:
5-Carboxy-2-pentenoyl-CoA => (3S)-3-Hydroxyadipyl-CoA. 5-Carboxy-2-pentenoyl-CoA + H2O <=> (3S)-3-Hydroxyadipyl-CoA (R06942, EC 4.2.1.17). Catalysed by enoyl-CoA hydratase: paaF (XNC1_4621); 3-hydroxyacyl-CoA dehydrogenase / enoyl-CoA hydratase / 3-hydroxybutyryl-CoA epimerase: fadJ (XNC1_3194); 3-hydroxyacyl-CoA dehydrogenase / enoyl-CoA hydratase / 3-hydroxybutyryl-CoA epimerase / enoyl-CoA isomerase: fadB (XNC1_3875).
(3S)-3-Hydroxyadipyl-CoA => 3-Oxoadipyl-CoA. (3S)-3-Hydroxyadipyl-CoA + NAD+ <=> 3-Oxoadipyl-CoA + NADH + H+ (R06941, EC 1.1.1.35). Catalysed by 3-hydroxyacyl-CoA dehydrogenase / enoyl-CoA hydratase / 3-hydroxybutyryl-CoA epimerase: fadJ; 3-hydroxyacyl-CoA dehydrogenase / enoyl-CoA hydratase / 3-hydroxybutyryl-CoA epimerase / enoyl-CoA isomerase: fadB.
